Membrane Lipid Metabolism in Streptomyces katrae S3
Subsystem of EMBL GEMs Streptomyces katrae S3, a genome-scale metabolic model of Streptomyces katrae S3. It holds 51 reactions and 31 genes.
The model file names no subsystems; reactions are grouped by the subsystem or pathway that their identifiers have in BiGG, VMH, KEGG or MetaCyc, so a group may be only a fragment of its pathway.

reaction | equation | compartment | EC | gene rule | PMID
ACOAD1f: Acyl-CoA dehydrogenase (butanoyl-CoA) | Butanoyl-CoA + FAD <=> Crotonoyl-CoA + FADH2 | cytosol | 1.3.99.3 | WP_042812866.1 or WP_079424269.1 or WP_079425384.1 or WP_079425888.1 or WP_079428456.1 or WP_079428552.1 or WP_079430238.1 | -
ECOAH1: 3-hydroxyacyl-CoA dehydratase (3-hydroxybutanoyl-CoA) | (S)-3-Hydroxybutanoyl-CoA <=> Crotonoyl-CoA + H2O | cytosol | 4.2.1.55 | WP_079424228.1 or WP_079429169.1 or WP_079429462.1 or WP_079429870.1 or WP_079430277.1 or WP_079430627.1 | -
ACOAD2f: Acyl-CoA dehydrogenase (hexanoyl-CoA) | FAD + Hexanoyl-CoA (n-C6:0CoA) <=> FADH2 + Trans-Hex-2-enoyl-CoA | cytosol | 1.3.99.3 | WP_042812866.1 or WP_079424269.1 or WP_079425384.1 or WP_079425888.1 or WP_079428456.1 or WP_079428552.1 or WP_079430238.1 | -
ECOAH2: 3-hydroxyacyl-CoA dehydratase (3-hydroxyhexanoyl-CoA) | (S)-3-Hydroxyhexanoyl-CoA <=> H2O + Trans-Hex-2-enoyl-CoA | cytosol | 4.2.1.74 | WP_079424228.1 or WP_079429169.1 or WP_079429462.1 or WP_079429870.1 or WP_079430277.1 or WP_079430627.1 | -
ACOAD3f: Acyl-CoA dehydrogenase (octanoyl-CoA) | FAD + Octanoyl-CoA (n-C8:0CoA) <=> FADH2 + Trans-Oct-2-enoyl-CoA | cytosol | 1.3.99.3 | WP_042812866.1 or WP_079424269.1 or WP_079425384.1 or WP_079425888.1 or WP_079428456.1 or WP_079428552.1 or WP_079430238.1 | -
ECOAH3: 3-hydroxyacyl-CoA dehydratase (3-hydroxyoctanoyl-CoA) | (S)-3-Hydroxyoctanoyl-CoA <=> H2O + Trans-Oct-2-enoyl-CoA | cytosol | 4.2.1.74 | WP_079424228.1 or WP_079429169.1 or WP_079429462.1 or WP_079429870.1 or WP_079430277.1 or WP_079430627.1 | -
ACOAD5f: Acyl-CoA dehydrogenase (dodecanoyl-CoA) | Dodecanoyl-CoA (n-C12:0CoA) + FAD => Trans-Dodec-2-enoyl-CoA + FADH2 | cytosol | 1.3.99.3 | WP_042812866.1 or WP_079424269.1 or WP_079425384.1 or WP_079425888.1 or WP_079428456.1 or WP_079428552.1 or WP_079430238.1 | -
ECOAH5: 3-hydroxyacyl-CoA dehydratase (3-hydroxydodecanoyl-CoA) | (S)-3-Hydroxydodecanoyl-CoA <=> Trans-Dodec-2-enoyl-CoA + H2O | cytosol | 4.2.1.74 | WP_079424228.1 or WP_079429169.1 or WP_079429870.1 or WP_079430277.1 or WP_079430627.1 | -
ACOAD6f: Acyl-CoA dehydrogenase (tetradecanoyl-CoA) | FAD + Tetradecanoyl-CoA (n-C14:0CoA) <=> FADH2 + Trans-Tetradec-2-enoyl-CoA | cytosol | 1.3.99.3 | WP_042812866.1 or WP_079424269.1 or WP_079425384.1 or WP_079425888.1 or WP_079428456.1 or WP_079428552.1 or WP_079430238.1 | -
CTECOAI6: 3-cis-2-trans-enoyl-CoA isomerase | Tetradecenoyl-CoA (n-C14:1CoA) <=> Trans-Tetradec-2-enoyl-CoA | cytosol | 5.3.3.8 | WP_079424228.1 or WP_079429169.1 or WP_079429870.1 or WP_079430627.1 | -
ECOAH6: 3-hydroxyacyl-CoA dehydratase (3-hydroxytetradecanoyl-CoA) | (S)-3-Hydroxytetradecanoyl-CoA <=> H2O + Trans-Tetradec-2-enoyl-CoA | cytosol | 4.2.1.74 | WP_079424228.1 or WP_079429169.1 or WP_079429462.1 or WP_079429870.1 or WP_079430277.1 or WP_079430627.1 | -
ACOAD8f: Acyl-CoA dehydrogenase (octadecanoyl-CoA) | FAD + Stearoyl-CoA (n-C18:0CoA) <=> FADH2 + Trans-Octadec-2-enoyl-CoA | cytosol | - | WP_042812866.1 or WP_079424269.1 or WP_079425384.1 or WP_079425888.1 or WP_079428456.1 or WP_079428552.1 or WP_079430238.1 | -
CTECOAI8: 3-cis-2-trans-enoyl-CoA isomerase | Octadecenoyl-CoA (n-C18:1CoA) <=> Trans-Octadec-2-enoyl-CoA | cytosol | 5.3.3.8 | WP_079424228.1 or WP_079429169.1 or WP_079429870.1 or WP_079430627.1 | -
ECOAH8: 3-hydroxyacyl-CoA dehydratase (3-hydroxyoctadecanoyl-CoA) | (S)-3-Hydroxyoctadecanoyl-CoA <=> H2O + Trans-Octadec-2-enoyl-CoA | cytosol | 4.2.1.134 | WP_079424228.1 or WP_079429169.1 or WP_079429870.1 or WP_079430277.1 or WP_079430627.1 | -
CTECOAI7: 3-cis-2-trans-enoyl-CoA isomerase | Hexadecenoyl-CoA (n-C16:1CoA) <=> Trans-Hexadec-2-enoyl-CoA | cytosol | 5.3.3.8 | WP_079424228.1 or WP_079429169.1 or WP_079429870.1 or WP_079430627.1 | -
ACOAD7f: Acyl-CoA dehydrogenase (hexadecanoyl-CoA) | FAD + Palmitoyl-CoA (n-C16:0CoA) <=> FADH2 + Trans-Hexadec-2-enoyl-CoA | cytosol | 1.3.99.3 | WP_042812866.1 or WP_079424269.1 or WP_079425384.1 or WP_079425888.1 or WP_079428456.1 or WP_079428552.1 or WP_079430238.1 | -
ECOAH7: 3-hydroxyacyl-CoA dehydratase (3-hydroxyhexadecanoyl-CoA) | (S)-3-Hydroxyhexadecanoyl-CoA <=> H2O + Trans-Hexadec-2-enoyl-CoA | cytosol | 4.2.1.74 | WP_079424228.1 or WP_079429169.1 or WP_079429462.1 or WP_079429870.1 or WP_079430277.1 or WP_079430627.1 | -
ACACT1r: Acetyl-CoA C-acetyltransferase | 2 Acetyl-CoA <=> Acetoacetyl-CoA + CoA | cytosol | 2.3.1.9 | WP_079426516.1 or WP_079426562.1 or WP_079427572.1 or WP_079429810.1 or WP_079430612.1 or WP_079430845.1 | -
HACD1: 3-hydroxyacyl-CoA dehydrogenase (acetoacetyl-CoA) | Acetoacetyl-CoA + H+ + NADH <=> (S)-3-Hydroxybutanoyl-CoA + NAD+ | cytosol | 1.1.1.35 | WP_079429798.1 or WP_079430277.1 or WP_079430556.1 | -
HACD1i: 3-hydroxyacyl-CoA dehydrogenase (acetoacetyl-CoA) | (S)-3-Hydroxybutanoyl-CoA + NAD+ => Acetoacetyl-CoA + H+ + NADH | cytosol | 1.1.1.35 | WP_079430277.1 | -
KAT1: 3-ketoacyl-CoA thiolase | Acetoacetyl-CoA + CoA => 2 Acetyl-CoA | cytosol | 2.3.1.9 | WP_079426562.1 or WP_079427572.1 | -
ACACT2r: Acetyl-CoA C-acyltransferase (butanoyl-CoA) (r) | Acetyl-CoA + Butanoyl-CoA <=> 3-Oxohexanoyl-CoA + CoA | cytosol | 2.3.1.9 | WP_079426562.1 or WP_079427572.1 or WP_079430612.1 | -
HACD2: 3-hydroxyacyl-CoA dehydrogenase (3-oxohexanoyl-CoA) | 3-Oxohexanoyl-CoA + H+ + NADH <=> (S)-3-Hydroxyhexanoyl-CoA + NAD+ | cytosol | 1.1.1.35 | WP_079429798.1 or WP_079430277.1 or WP_079430556.1 | -
HACD2i: 3-hydroxyacyl-CoA dehydrogenase (3-oxohexanoyl-CoA) | (S)-3-Hydroxyhexanoyl-CoA + NAD+ => 3-Oxohexanoyl-CoA + H+ + NADH | cytosol | 1.1.1.35 | WP_079430277.1 | -
ACACT3r: Acetyl-CoA C-acyltransferase (hexanoyl-CoA) (r) | Acetyl-CoA + Hexanoyl-CoA (n-C6:0CoA) <=> 3-Oxooctanoyl-CoA + CoA | cytosol | 2.3.1.9 | WP_079426562.1 or WP_079427572.1 or WP_079430612.1 | -
HACD3: 3-hydroxyacyl-CoA dehydrogenase (3-oxooctanoyl-CoA) | 3-Oxooctanoyl-CoA + H+ + NADH <=> (S)-3-Hydroxyoctanoyl-CoA + NAD+ | cytosol | 1.1.1.35 | WP_079429798.1 or WP_079430277.1 or WP_079430556.1 | -
HACD3i: 3-hydroxyacyl-CoA dehydrogenase (3-oxooctanoyl-CoA) | (S)-3-Hydroxyoctanoyl-CoA + NAD+ => 3-Oxooctanoyl-CoA + H+ + NADH | cytosol | 1.1.1.35 | WP_079430277.1 | -
ACACT4r: Acetyl-CoA C-acyltransferase (octanoyl-CoA) (r) | Acetyl-CoA + Octanoyl-CoA (n-C8:0CoA) <=> 3-Oxodecanoyl-CoA + CoA | cytosol | 2.3.1.9 | WP_079426562.1 or WP_079427572.1 or WP_079430612.1 | -
HACD4: 3-hydroxyacyl-CoA dehydrogenase (3-oxodecanoyl-CoA) | 3-Oxodecanoyl-CoA + H+ + NADH <=> (S)-3-Hydroxydecanoyl-CoA + NAD+ | cytosol | 1.1.1.35 | WP_079429798.1 or WP_079430277.1 or WP_079430556.1 | -
ECOAH4: 3-hydroxyacyl-CoA dehydratase (3-hydroxydecanoyl-CoA) | (S)-3-Hydroxydecanoyl-CoA <=> Trans-Dec-2-enoyl-CoA + H2O | cytosol | 4.2.1.74 | WP_079424228.1 or WP_079429169.1 or WP_079429462.1 or WP_079429870.1 or WP_079430277.1 or WP_079430627.1 | -
ACOAD4f: Acyl-CoA dehydrogenase (decanoyl-CoA) | Decanoyl-CoA (n-C10:0CoA) + FAD <=> Trans-Dec-2-enoyl-CoA + FADH2 | cytosol | 1.3.99.3 | WP_042812866.1 or WP_079424269.1 or WP_079425384.1 or WP_079425888.1 or WP_079428456.1 or WP_079428552.1 or WP_079430238.1 | -
HACD4i: 3-hydroxyacyl-CoA dehydrogenase (3-oxodecanoyl-CoA) | (S)-3-Hydroxydecanoyl-CoA + NAD+ => 3-Oxodecanoyl-CoA + H+ + NADH | cytosol | 1.1.1.35 | WP_079430277.1 | -
ACACT6r: Acetyl-CoA C-acyltransferase (dodecanoyl-CoA) (r) | Acetyl-CoA + Dodecanoyl-CoA (n-C12:0CoA) <=> 3-Oxotetradecanoyl-CoA + CoA | cytosol | 2.3.1.9 | WP_079426562.1 or WP_079427572.1 or WP_079430612.1 | -
HACD6: 3-hydroxyacyl-CoA dehydrogenase (3-oxotetradecanoyl-CoA) | 3-Oxotetradecanoyl-CoA + H+ + NADH <=> (S)-3-Hydroxytetradecanoyl-CoA + NAD+ | cytosol | 1.1.1.35 | WP_079429798.1 or WP_079430277.1 or WP_079430556.1 | -
HACD6i: 3-hydroxyacyl-CoA dehydrogenase (3-oxotetradecanoyl-CoA) | (S)-3-Hydroxytetradecanoyl-CoA + NAD+ => 3-Oxotetradecanoyl-CoA + H+ + NADH | cytosol | 1.1.1.35 | WP_079430277.1 | -
ACACT7r: Acetyl-CoA C-acyltransferase (tetradecanoyl-CoA) (r) | Acetyl-CoA + Tetradecanoyl-CoA (n-C14:0CoA) <=> 3-Oxohexadecanoyl-CoA + CoA | cytosol | 2.3.1.9 | WP_079426562.1 or WP_079427572.1 or WP_079430612.1 | -
HACD7: 3-hydroxyacyl-CoA dehydrogenase (3-oxohexadecanoyl-CoA) | 3-Oxohexadecanoyl-CoA + H+ + NADH <=> (S)-3-Hydroxyhexadecanoyl-CoA + NAD+ | cytosol | 1.1.1.35 | WP_079429798.1 or WP_079430277.1 or WP_079430556.1 | -
HACD7i: 3-hydroxyacyl-CoA dehydrogenase (3-oxohexadecanoyl-CoA) | (S)-3-Hydroxyhexadecanoyl-CoA + NAD+ => 3-Oxohexadecanoyl-CoA + H+ + NADH | cytosol | 1.1.1.35 | WP_079430277.1 | -
ACACT8r: Acetyl-CoA acyltransferase (hexadecanoyl-CoA), (r) | 3-Oxooctadecanoyl-CoA + CoA <=> Acetyl-CoA + Palmitoyl-CoA (n-C16:0CoA) | cytosol | - | WP_079426562.1 or WP_079427572.1 or WP_079430612.1 | -
ACCOAC: Acetyl-CoA carboxylase | Acetyl-CoA + ATP + Bicarbonate => ADP + H+ + Malonyl-CoA + Phosphate | cytosol | 6.4.1.2 | WP_079426666.1 and WP_079429459.1 | -
MCOATA: Malonyl-CoA-ACP transacylase | Acyl carrier protein + Malonyl-CoA <=> CoA + Malonyl-[acyl-carrier protein] | cytosol | 2.3.1.86 | WP_079426625.1 or WP_079432356.1 or (WP_030227178.1 and WP_079432356.1) | -
KAS14: Beta-ketoacyl-ACP synthase | Acetyl-ACP + H+ + Malonyl-[acyl-carrier protein] => Acyl carrier protein + Acetoacetyl-ACP + CO2 | cytosol | 2.3.1.86 | WP_079426629.1 or WP_079426692.1 or WP_079431451.1 | -
ACOATA: Acetyl-CoA ACP transacylase | Acyl carrier protein + Acetyl-CoA <=> Acetyl-ACP + CoA | cytosol | 2.3.1.86 | WP_079426629.1 or WP_079426692.1 or WP_079430577.1 or WP_079431451.1 or (WP_030227178.1 and WP_079430577.1) or (WP_030227178.1 and WP_079431451.1) | -
KAS15: Beta-ketoacyl-ACP synthase (2) | Acetyl-CoA + H+ + Malonyl-[acyl-carrier protein] => Acetoacetyl-ACP + CO2 + CoA | cytosol | 2.3.1.180 | WP_079426629.1 or WP_079426692.1 or WP_079430577.1 or WP_079431451.1 | -
KAS16: 3-hydroxy-myristoyl-ACP synthesis | Dodecanoyl-ACP (n-C12:0ACP) + 2 H+ + Malonyl-[acyl-carrier protein] + NADPH => (R)-3-Hydroxytetradecanoyl-[acyl-carrier protein] + Acyl carrier protein + CO2 + NADP+ | cytosol | - | WP_079426629.1 and WP_079432343.1 | -
MACPD: Malonyl-ACP decarboxylase | H+ + Malonyl-[acyl-carrier protein] => Acetyl-ACP + CO2 | cytosol | 4.1.1.87 | WP_079426629.1 or WP_079426692.1 or WP_079431451.1 | -
ACACT5r: Acetyl-CoA C-acyltransferase (decanoyl-CoA) (r) | 3-Oxododecanoyl-CoA + CoA => Acetyl-CoA + Decanoyl-CoA (n-C10:0CoA) | cytosol | 2.3.1.9 | WP_079426562.1 or WP_079427572.1 or WP_079430612.1 | -
HACD5: 3-hydroxyacyl-CoA dehydrogenase (3-oxododecanoyl-CoA) | 3-Oxododecanoyl-CoA + H+ + NADH <=> (S)-3-Hydroxydodecanoyl-CoA + NAD+ | cytosol | 1.1.1.35 | WP_079429798.1 or WP_079430277.1 or WP_079430556.1 | -
HACD5i: 3-hydroxyacyl-CoA dehydrogenase (3-oxododecanoyl-CoA) | (S)-3-Hydroxydodecanoyl-CoA + NAD+ => 3-Oxododecanoyl-CoA + H+ + NADH | cytosol | 1.1.1.35 | WP_079430277.1 | -
HACD8: 3-hydroxyacyl-CoA dehydrogenase (3-oxooctadecanoyl-CoA), peroxisomal | 3-Oxooctadecanoyl-CoA + H+ + NADH <=> (S)-3-Hydroxyoctadecanoyl-CoA + NAD+ | cytosol | 1.1.1.35 | WP_079429798.1 or WP_079430277.1 or WP_079430556.1 | -
HACD8i: 3-hydroxyacyl-CoA dehydrogenase (3-oxooctadecanoyl-CoA) | (S)-3-Hydroxyoctadecanoyl-CoA + NAD+ => 3-Oxooctadecanoyl-CoA + H+ + NADH | cytosol | 1.1.1.35 | WP_079430277.1 | -